MapMan bin: Protein translocation > chloroplast > thylakoid membrane SRP insertion system
Species: Populus trichocarpa
Database: MapMan bin assignment (PLAZA 5.0)
Identifier: 23.1.7
Parent bin: Protein translocation > chloroplast
Child terms with annotated genes: Protein translocation > chloroplast > thylakoid membrane SRP insertion system > TIC-to-SRP handover factor (LTD) (1); Protein translocation > chloroplast > thylakoid membrane SRP insertion system > stromal sorting factor (STIC2) (1); Protein translocation > chloroplast > thylakoid membrane SRP insertion system > SRP43-SRP54 transit complex (3); Protein translocation > chloroplast > thylakoid membrane SRP insertion system > SRP receptor protein (cpFtsY) (1); Protein translocation > chloroplast > thylakoid membrane SRP insertion system > membrane insertase (ALB3/ALB4) (4)

Protein translocation > chloroplast > thylakoid membrane SRP insertion system > TIC-to-SRP handover factor (LTD) (1):
LOC18095939

Protein translocation > chloroplast > thylakoid membrane SRP insertion system > stromal sorting factor (STIC2) (1):
LOC7489439

Protein translocation > chloroplast > thylakoid membrane SRP insertion system > SRP43-SRP54 transit complex (3):
LOC7492249, LOC7472092, LOC7465265

Protein translocation > chloroplast > thylakoid membrane SRP insertion system > SRP receptor protein (cpFtsY) (1):
- LOC7464911 (cell division protein FtsY homolog, chloroplastic)

Protein translocation > chloroplast > thylakoid membrane SRP insertion system > membrane insertase (ALB3/ALB4) (4):
- LOC7489267 (inner membrane protein PPF-1, chloroplastic)
- LOC7465123 (inner membrane protein PPF-1, chloroplastic)
- LOC7460728 (ALBINO3-like protein 1, chloroplastic)
- LOC7480942 (ALBINO3-like protein 1, chloroplastic)
